One subsystem of EMBL GEMs Arenitalea lutea P7 3 5, a genome-scale metabolic model of Arenitalea lutea P7 3 5: 27 reactions and 13 genes.
The model file names no subsystems; reactions are grouped by the subsystem or pathway that their identifiers have in BiGG, VMH, KEGG or MetaCyc, so a group may be only a fragment of its pathway.

- Arsenate + 2 Reduced glutathione => Arsenite + Oxidized glutathione + H2O in the cytosol. Arsenate reductase (EC 1.20.4.1), encoded by WP_019387421.1.
- Calcium [cytosol] + Sodium [periplasm] <=> Sodium [cytosol] + Calcium [periplasm]. Calcium / sodium antiporter (1:1), encoded by WP_019388077.1.
- H+ [cytosol] + 2 Chloride [periplasm] => 2 Chloride [cytosol] + H+ [periplasm]. Chloride transport out via proton antiport (2:1) (periplasm), encoded by WP_019386742.1.
- Co2+ [cytosol] + H+ [periplasm] => H+ [cytosol] + Co2+ [periplasm]. Cobalt (Co+2) transport out via proton antiport (periplasm), encoded by WP_026010096.1.
- Cu2+ [periplasm] => Cu2+ [cytosol]. Copper transport in via permease (no H+), no gene assigned.
- ATP [cytosol] + H2O [cytosol] + Fe2+ [periplasm] => ADP [cytosol] + Fe2+ [cytosol] + H+ [cytosol] + Phosphate [cytosol]. Iron (II) transport via ABC system (periplasm), encoded by WP_019388258.1.
- ATP [cytosol] + H2O [cytosol] + Fe-enterobactin [periplasm] => ADP [cytosol] + Fe-enterobactin [cytosol] + H+ [cytosol] + Phosphate [cytosol]. Fe-enterobactin transport via ABC system (periplasm) (EC 3.6.3.34), no gene assigned.
- 2 Fe-enterobactin + Reduced riboflavin => 2 Enterochelin + 2 Fe2+ + 2 H+ + Riboflavin in the cytosol. Fe-enterobactin reduction (Fe(III)-unloading), no gene assigned.
- Enterochelin [periplasm] + H+ [periplasm] => H+ [cytosol] + Enterochelin [extracellular space]. Enterochelin transport (secretion periplasm), encoded by WP_019388241.1.
- ATP [cytosol] + H2O [cytosol] + Magnesium [periplasm] => ADP [cytosol] + H+ [cytosol] + Magnesium [cytosol] + Phosphate [cytosol]. Magnesium (Mg+2) ABC transporter (ubtake, periplasm) (EC 3.6.3.2), encoded by WP_035106085.1.
- Mn2+ [cytosol] + H+ [periplasm] => H+ [cytosol] + Mn2+ [periplasm]. Manganese (Mn+2) transport out via proton antiport (periplasm), encoded by WP_026010096.1.
- ATP [cytosol] + H2O [cytosol] + Molybdate [periplasm] => ADP [cytosol] + H+ [cytosol] + Molybdate [cytosol] + Phosphate [cytosol]. Molybdate transport via ABC system (periplasm) (EC 3.6.3.29), no gene assigned.
- Sodium [cytosol] + H+ [periplasm] => H+ [cytosol] + Sodium [periplasm]. Sodium transport out via proton antiport (cytoplasm to periplasm), encoded by WP_019386926.1 or WP_019387220.1.
- Ammonium [periplasm] <=> Ammonium [cytosol]. Ammonia reversible transport (periplasm), spontaneous (no gene).
- Nickel [cytosol] + H+ [periplasm] => H+ [cytosol] + Nickel [periplasm]. Nickle (Ni+2) transport out via proton antiport (periplasm), encoded by WP_026010096.1.
- O2 [periplasm] <=> O2 [cytosol]. O2 transport via diffusion (periplasm), spontaneous (no gene).
- H+ [periplasm] + Phosphate [periplasm] <=> H+ [cytosol] + Phosphate [cytosol]. Phosphate reversible transport via symport (periplasm), no gene assigned.
- ATP [cytosol] + H2O [cytosol] + Salmochelin-S4-Fe-III [periplasm] => ADP [cytosol] + H+ [cytosol] + Phosphate [cytosol] + Salmochelin-S4-Fe-III [cytosol]. Salmochelin S4 Fe III transport via ABC system periplasm, no gene assigned.
- Reduced riboflavin + 2 Salmochelin-S4-Fe-III => 2 Fe2+ + 2 H+ + Riboflavin + 2 Salmochelin-S4 in the cytosol. Salmochelin S4 Fe III reduction Fe III unloading, no gene assigned.
- H+ [periplasm] + Salmochelin-S4 [periplasm] => H+ [cytosol] + Salmochelin-S4 [extracellular space]. Salmochelin S4 transport secretion periplasm, no gene assigned.
- H+ [periplasm] + Sulfate [periplasm] => H+ [cytosol] + Sulfate [cytosol]. Sulfate transport in via proton symport (periplasm to cytoplasm), no gene assigned.
- ATP [cytosol] + H2O [cytosol] + Zinc [cytosol] => ADP [cytosol] + H+ [cytosol] + Phosphate [cytosol] + Zinc [periplasm]. Zinc (Zn+2) ABC transporter, efflux (periplasm) (EC 3.6.3.5), encoded by WP_026010163.1.
- Zinc [cytosol] + H+ [periplasm] => H+ [cytosol] + Zinc [periplasm]. Zinc (Zn+2) transport out via proton antiport (periplasm), encoded by WP_026010096.1.
- Cadmium [cytosol] + H+ [periplasm] => H+ [cytosol] + Cadmium [periplasm]. Cadmium (Cd+2) transport out via proton antiport (periplasm), encoded by WP_026010096.1.
- Cadmium [periplasm] => Cadmium [cytosol]. Cadmium (+2) transport in via permease (no H+), no gene assigned.
- H+ [periplasm] + Potassium [periplasm] => H+ [cytosol] + Potassium [cytosol]. Potassium transport in via proton symport (periplasm), encoded by WP_019387895.1 or WP_019388691.1 or (WP_019387895.1 and WP_026010063.1).
- Potassium [cytosol] + H+ [periplasm] => H+ [cytosol] + Potassium [periplasm]. Potassium transport out via proton antiport (periplasm), encoded by WP_019387220.1.

Genes: WP_019387421.1, WP_019388077.1, WP_026010096.1, WP_019386742.1, WP_019388258.1, WP_019388241.1, WP_019387895.1, WP_019388691.1, WP_026010063.1, WP_019387220.1, WP_035106085.1, WP_019386926.1, WP_026010163.1

Subsystem: Inorganic Ion Transport and Metabolism